MapMan bin: Protein homeostasis > ubiquitin-proteasome system > ubiquitin-fold protein deconjugation > ubiquitin deconjugation > OTU deubiquitinase activities
Species: Daucus carota
Database: MapMan bin assignment (PLAZA 5.0)
Identifier: 19.2.3.1.2
Parent bin: Protein homeostasis > ubiquitin-proteasome system > ubiquitin-fold protein deconjugation > ubiquitin deconjugation
Child terms with annotated genes: Protein homeostasis > ubiquitin-proteasome system > ubiquitin-fold protein deconjugation > ubiquitin deconjugation > OTU deubiquitinase activities > deubiquitinase (OTU1) (1); Protein homeostasis > ubiquitin-proteasome system > ubiquitin-fold protein deconjugation > ubiquitin deconjugation > OTU deubiquitinase activities > deubiquitinase (OTU2) (1); Protein homeostasis > ubiquitin-proteasome system > ubiquitin-fold protein deconjugation > ubiquitin deconjugation > OTU deubiquitinase activities > deubiquitinase (OTU3-4) (4); Protein homeostasis > ubiquitin-proteasome system > ubiquitin-fold protein deconjugation > ubiquitin deconjugation > OTU deubiquitinase activities > deubiquitinase (OTU5) (1); Protein homeostasis > ubiquitin-proteasome system > ubiquitin-fold protein deconjugation > ubiquitin deconjugation > OTU deubiquitinase activities > deubiquitinase (OTU6-12) (7)

Protein homeostasis > ubiquitin-proteasome system > ubiquitin-fold protein deconjugation > ubiquitin deconjugation > OTU deubiquitinase activities > deubiquitinase (OTU1) (1):
DCAR_024966

Protein homeostasis > ubiquitin-proteasome system > ubiquitin-fold protein deconjugation > ubiquitin deconjugation > OTU deubiquitinase activities > deubiquitinase (OTU2) (1):
- DCAR_022562

Protein homeostasis > ubiquitin-proteasome system > ubiquitin-fold protein deconjugation > ubiquitin deconjugation > OTU deubiquitinase activities > deubiquitinase (OTU3-4) (4):
DCAR_017033, DCAR_019036, DCAR_026475, DCAR_028832

Protein homeostasis > ubiquitin-proteasome system > ubiquitin-fold protein deconjugation > ubiquitin deconjugation > OTU deubiquitinase activities > deubiquitinase (OTU5) (1):
DCAR_003965

Protein homeostasis > ubiquitin-proteasome system > ubiquitin-fold protein deconjugation > ubiquitin deconjugation > OTU deubiquitinase activities > deubiquitinase (OTU6-12) (7):
DCAR_010875, DCAR_012213, DCAR_013335, DCAR_014991, DCAR_015520, DCAR_020826, DCAR_021817
